Pathway: Oxidative phosphorylation - Xylanimonas cellulosilytica
KEGG pathway xce00190
Organism: Xylanimonas cellulosilytica (Prokaryotes > Bacteria > Actinomycetota > Xylanimonas)
Projected from a reference pathway through KEGG orthologs, so not all of it need apply to this organism.
Class: Metabolism > Energy metabolism

## Reactions
* Ubiquinone + NADH + H+ => Ubiquinol + NAD+. Ubiquinone + NADH + H+ + 4 H+ <=> Ubiquinol + NAD+ + 4 H+ (R11945, EC 7.1.1.2). Catalysed by NADH-quinone oxidoreductase subunit A: Xcel_0469; NADH-quinone oxidoreductase subunit B: Xcel_0470; NADH-quinone oxidoreductase subunit C: Xcel_0471.

## Modules complete in this genome
* NADH:quinone oxidoreductase, prokaryotes (M00144)
* Succinate dehydrogenase, prokaryotes (M00149)
* Cytochrome bc1 complex respiratory unit (M00151)
* Cytochrome c oxidase, prokaryotes (M00155)
* F-type ATPase, prokaryotes and chloroplasts (M00157)
